One subsystem of Afu_draft (panAsp-GEM), a genome-scale metabolic model of Aspergillus fumigatus: 6 reactions and 7 genes.
The model file names no subsystems; reactions are grouped by the subsystem or pathway that their identifiers have in BiGG, VMH, KEGG or MetaCyc, so a group may be only a fragment of its pathway.

reaction | equation | compartment | EC | gene rule | PMID
Deamino-NAD+ nucleotidohydrolase | H2O + deamido-NAD(+) → AMP + Nicotinate D-ribonucleotide | nucleus | 3.6.1.9, 3.6.1.22 | cluster_8698 | -
Deamino-NAD+ nucleotidohydrolase | H2O + deamido-NAD(+) → AMP + Nicotinate D-ribonucleotide | peroxisome | 3.6.1.9, 3.6.1.22 | cluster_8698 | -
N-Ribosylnicotinamide:orthophosphate ribosyltransferase | phosphate + nicotinamide ribose → nicotinamide + alpha-D-ribose 1-phosphate | cytoplasm | 2.4.2.1 | cluster_11270 and cluster_2182 and cluster_9740 | -
S-Adenosyl-L-methionine:nicotinamide N-methyltransferase | S-adenosyl-L-methionine + nicotinamide → S-adenosyl-L-homocysteine + 1-methylnicotinamide | cytoplasm | 2.1.1.1 | cluster_12983 | -
nicotinate D-ribonucleotide phosphohydrolase | H2O + Nicotinate D-ribonucleotide → phosphate + Nicotinate D-ribonucleoside | cytoplasm | 3.1.3.5, 3.1.3.- | cluster_279 | -
ATP:beta-D-ribosylnicotinate 5-phosphotransferase | ATP + Nicotinate D-ribonucleoside → ADP + Nicotinate D-ribonucleotide | cytoplasm | 2.7.1.173 | cluster_388 | -

Genes: cluster_8698, cluster_279, cluster_12983, cluster_11270, cluster_2182, cluster_9740, cluster_388

Subsystem: NAD Metabolism